A KEGG organism pathway
Organism: Rhodococcus gordoniae (Prokaryotes > Bacteria > Actinomycetota > Rhodococcus)
Derived from the reference map by orthology, which does not show that the pathway is active here.

[Reaction sequence 1]
1) L-Glutamate => 4-Aminobutanoate. L-Glutamate <=> 4-Aminobutanoate + CO2 (R00261, EC 4.1.1.15). Catalysed by glutamate decarboxylase: NMQ04_13670.
2) 4-Aminobutanoate <=> Succinate semialdehyde. 4-Aminobutanoate + 2-Oxoglutarate <=> Succinate semialdehyde + L-Glutamate (R01648, EC 2.6.1.19). Catalysed by 4-aminobutyrate aminotransferase: NMQ04_02540; 4-aminobutyrate aminotransferase / (S)-3-amino-2-methylpropionate transaminase / 5-aminovalerate transaminase: gabT (NMQ04_21180), gabT (NMQ04_21430).
3) Succinate semialdehyde => Succinate. Succinate semialdehyde + NAD+ + H2O <=> Succinate + NADH + H+ (R00713, EC 1.2.1.16). Catalysed by succinate-semialdehyde dehydrogenase / glutarate-semialdehyde dehydrogenase: NMQ04_00490, NMQ04_04545, NMQ04_21435. Alternatively: Succinate semialdehyde + NADP+ + H2O <=> Succinate + NADPH + H+ (R00714, EC 1.2.1.16, 1.2.1.79). Catalysed by succinate-semialdehyde dehydrogenase / glutarate-semialdehyde dehydrogenase: NMQ04_00490, NMQ04_04545, NMQ04_21435.

[Further reactions]
  L-Glutamate <=> Ammonia + 2-Oxoglutarate. L-Glutamate + NAD+ + H2O <=> 2-Oxoglutarate + Ammonia + NADH + H+ (R00243, EC 1.4.1.2, 1.4.1.3). Catalysed by glutamate dehydrogenase (NAD(P)+): NMQ04_06620; glutamate dehydrogenase: NMQ04_07905.
  L-Glutamate <=> Ammonia + 2-Oxoglutarate. L-Glutamate + NADP+ + H2O <=> 2-Oxoglutarate + Ammonia + NADPH + H+ (R00248, EC 1.4.1.13, 1.4.1.3, 1.4.1.4). Catalysed by glutamate dehydrogenase (NAD(P)+): NMQ04_06620; glutamate dehydrogenase (NADP+): gdhA (NMQ04_07840); glutamate synthase (NADPH) large chain: gltB (NMQ04_00355); glutamate synthase (NADPH) small chain: NMQ04_00360.
  L-Glutamine + 2-Oxoglutarate => L-Glutamate. 2 L-Glutamate + NADP+ <=> L-Glutamine + 2-Oxoglutarate + NADPH + H+ (R00114, EC 1.4.1.13). Catalysed by glutamate synthase (NADPH) large chain: gltB; glutamate synthase (NADPH) small chain: NMQ04_00360.
  L-Glutamate => L-Glutamine. ATP + L-Glutamate + Ammonia <=> ADP + Orthophosphate + L-Glutamine (R00253, EC 6.3.1.2). Catalysed by glutamine synthetase: glnA (NMQ04_12945), glnA (NMQ04_12970), NMQ04_21415, NMQ04_22435.
  L-Glutamine => Ammonia + L-Glutamate. L-Glutamine + H2O <=> L-Glutamate + Ammonia (R00256, EC 3.5.1.2, 6.3.5.5). Catalysed by glutaminase: NMQ04_20455; carbamoyl-phosphate synthase large subunit: carB (NMQ04_09680); carbamoyl-phosphate synthase small subunit: carA (NMQ04_09675); phosphoribosylformylglycinamidine synthase subunit PurQ / glutaminase: purQ (NMQ04_03310).
  L-Glutamine => Carbamoyl phosphate. 2 ATP + L-Glutamine + HCO3- + H2O <=> 2 ADP + Orthophosphate + L-Glutamate + Carbamoyl phosphate (R00575, EC 6.3.5.5). Catalysed by carbamoyl-phosphate synthase large subunit: carB; carbamoyl-phosphate synthase small subunit: carA.
  L-Glutamine => D-Glucosamine 6-phosphate. L-Glutamine + D-Fructose 6-phosphate <=> L-Glutamate + D-Glucosamine 6-phosphate (R00768, EC 2.6.1.16). Catalysed by glutamine---fructose-6-phosphate transaminase (isomerizing): glmS (NMQ04_15090).
  L-Glutamine => 5-Phosphoribosylamine. 5-Phosphoribosylamine + Diphosphate + L-Glutamate <=> L-Glutamine + 5-Phospho-alpha-D-ribose 1-diphosphate + H2O (R01072, EC 2.4.2.14). Catalysed by amidophosphoribosyltransferase: purF (NMQ04_03350).
  (S)-1-Pyrroline-5-carboxylate <=> L-Glutamate. (S)-1-Pyrroline-5-carboxylate + NAD+ + 2 H2O <=> L-Glutamate + NADH + H+ (R00707, EC 1.2.1.88). Catalysed by RHH-type transcriptional regulator, proline utilization regulon repressor / proline dehydrogenase / delta 1-pyrroline-5-carboxylate dehydrogenase: NMQ04_18170.
  (S)-1-Pyrroline-5-carboxylate <=> L-Glutamate. (S)-1-Pyrroline-5-carboxylate + NADP+ + 2 H2O <=> L-Glutamate + NADPH + H+ (R00708, EC 1.2.1.88). Catalysed by RHH-type transcriptional regulator, proline utilization regulon repressor / proline dehydrogenase / delta 1-pyrroline-5-carboxylate dehydrogenase: NMQ04_18170.
  L-Alanine <=> Pyruvate. L-Alanine + 2-Oxoglutarate <=> Pyruvate + L-Glutamate (R00258, EC 2.6.1.2). Catalysed by alanine-synthesizing transaminase: NMQ04_17580, NMQ04_21855.
  L-Aspartate <=> Oxaloacetate. L-Aspartate + 2-Oxoglutarate <=> Oxaloacetate + L-Glutamate (R00355, EC 2.6.1.1). Catalysed by aspartate aminotransferase: NMQ04_22230.
  L-Aspartate => Oxaloacetate. L-Aspartate + H2O + Oxygen <=> Oxaloacetate + Ammonia + Hydrogen peroxide (R00357, EC 1.4.3.16). Catalysed by L-aspartate oxidase: NMQ04_12365.
  L-Aspartate <=> L-Asparagine. ATP + L-Aspartate + L-Glutamine + H2O <=> AMP + Diphosphate + L-Asparagine + L-Glutamate (R00578, EC 6.3.5.4). Catalysed by asparagine synthase (glutamine-hydrolysing): asnB (NMQ04_12875).
  L-Aspartate => N6-(1,2-Dicarboxyethyl)-AMP. GTP + IMP + L-Aspartate <=> GDP + Orthophosphate + N6-(1,2-Dicarboxyethyl)-AMP (R01135, EC 6.3.4.4). Catalysed by adenylosuccinate synthase: NMQ04_16985.
  N6-(1,2-Dicarboxyethyl)-AMP => Fumarate. N6-(1,2-Dicarboxyethyl)-AMP <=> Fumarate + AMP (R01083, EC 4.3.2.2). Catalysed by adenylosuccinate lyase: purB (NMQ04_03145).
  L-Aspartate => N-Carbamoyl-L-aspartate. Carbamoyl phosphate + L-Aspartate <=> Orthophosphate + N-Carbamoyl-L-aspartate (R01397, EC 2.1.3.2). Catalysed by aspartate carbamoyltransferase catalytic subunit: NMQ04_09660.
  L-Aspartate => N-(L-Arginino)succinate. ATP + L-Citrulline + L-Aspartate <=> AMP + Diphosphate + N-(L-Arginino)succinate (R01954, EC 6.3.4.5). Catalysed by argininosuccinate synthase: NMQ04_11720.
  N-(L-Arginino)succinate => Fumarate. N-(L-Arginino)succinate <=> Fumarate + L-Arginine (R01086, EC 4.3.2.1). Catalysed by argininosuccinate lyase: argH (NMQ04_11715).

[Compounds on the reference map, across all species]
Ammonia; Pyruvate; L-Glutamate; 2-Oxoglutarate; Oxaloacetate; L-Alanine; Succinate; L-Aspartate; L-Glutamine; Fumarate; L-Asparagine; Citrate; Carbamoyl phosphate; Succinate semialdehyde; 4-Aminobutanoate; D-Glucosamine 6-phosphate; D-Aspartate; N-Carbamoyl-L-aspartate; 2-Oxoglutaramate; N-Acetyl-L-aspartate; 2-Oxosuccinamate; 5-Phosphoribosylamine; N-(L-Arginino)succinate; N6-(1,2-Dicarboxyethyl)-AMP; (S)-1-Pyrroline-5-carboxylate; N-Acetylaspartylglutamate; beta-Citryl-L-glutamate; N-Acetylaspartylglutamylglutamate

This pathway is Alanine, aspartate and glutamate metabolism - Rhodococcus gordoniae.
KEGG pathway rgor00250
Class: Metabolism > Amino acid metabolism

[Modules complete in this genome]
  GABA (gamma-Aminobutyrate) shunt (M00027)

[Related pathways]
  Glycolysis / Gluconeogenesis; Citrate cycle (TCA cycle); Arginine biosynthesis; Purine metabolism; Pyrimidine metabolism; Glycine, serine and threonine metabolism; Monobactam biosynthesis; Lysine biosynthesis; Arginine and proline metabolism; Histidine metabolism; beta-Alanine metabolism; Cyanoamino acid metabolism; D-Amino acid metabolism; Glutathione metabolism; Amino sugar and nucleotide sugar metabolism; Pyruvate metabolism; Glyoxylate and dicarboxylate metabolism; Butanoate metabolism; C5-Branched dibasic acid metabolism; Nicotinate and nicotinamide metabolism; Pantothenate and CoA biosynthesis; Porphyrin metabolism; Nitrogen metabolism
